A KEGG organism pathway
Organism: Xanthomonas vesicatoria (Prokaryotes > Bacteria > other Gammaproteobacteria > Xanthomonas)
Projected from a reference pathway through KEGG orthologs, so not all of it need apply to this organism.

Reaction sequence 1 (genes listed for only part of it)
1) Acetyl-CoA <=> Acetoacetyl-CoA. 2 Acetyl-CoA <=> CoA + Acetoacetyl-CoA (R00238, EC 2.3.1.9). Catalysed by acetyl-CoA C-acetyltransferase: BJD12_13635, BJD12_20125.
2) Acetoacetyl-CoA + Acetyl-CoA => (S)-3-Hydroxy-3-methylglutaryl-CoA. Reaction R01978. No gene is listed for this step.
3) (S)-3-Hydroxy-3-methylglutaryl-CoA => Acetoacetate + Acetyl-CoA. (S)-3-Hydroxy-3-methylglutaryl-CoA <=> Acetyl-CoA + Acetoacetate (R01360, EC 4.1.3.4). Catalysed by hydroxymethylglutaryl-CoA lyase: BJD12_00690.
4) Acetoacetate <=> (R)-3-Hydroxybutanoate. (R)-3-Hydroxybutanoate + NAD+ <=> Acetoacetate + NADH + H+ (R01361, EC 1.1.1.30). Catalysed by 3-hydroxybutyrate dehydrogenase: BJD12_02360.
5) From the product of step 3: Acetoacetate => Acetone. Reaction R01366. No gene is listed for this step.

Further reactions
- Succinate semialdehyde => Succinate. Succinate semialdehyde + NAD+ + H2O <=> Succinate + NADH + H+ (R00713, EC 1.2.1.16). Catalysed by succinate-semialdehyde dehydrogenase / glutarate-semialdehyde dehydrogenase: BJD12_03290.
- Succinate semialdehyde => Succinate. Succinate semialdehyde + NADP+ + H2O <=> Succinate + NADPH + H+ (R00714, EC 1.2.1.16, 1.2.1.79). Catalysed by succinate-semialdehyde dehydrogenase / glutarate-semialdehyde dehydrogenase: BJD12_03290.
- Acetoacetate <=> Acetoacetyl-CoA. Succinyl-CoA + Acetoacetate <=> Succinate + Acetoacetyl-CoA (R00410, EC 2.8.3.5). Catalysed by 3-oxoacid CoA-transferase subunit A: BJD12_08790; 3-oxoacid CoA-transferase subunit B: BJD12_08785.
- Succinate <=> Fumarate. Quinone + Succinate <=> Hydroquinone + Fumarate (R02164, EC 1.3.5.1). Catalysed by succinate dehydrogenase flavoprotein subunit: BJD12_02200; succinate dehydrogenase iron-sulfur subunit: BJD12_02190; succinate dehydrogenase cytochrome b subunit: BJD12_02210; succinate dehydrogenase membrane anchor subunit: BJD12_02205.
- Pyruvate => (S)-2-Acetolactate. (S)-2-Acetolactate + CO2 <=> 2 Pyruvate (R00226, EC 2.2.1.6). Catalysed by acetolactate synthase I/II/III large subunit: BJD12_08255; acetolactate synthase II small subunit: BJD12_08260.
- Crotonoyl-CoA => Butanoyl-CoA. Butanoyl-CoA + NAD+ <=> Crotonoyl-CoA + NADH + H+ (R01171, EC 1.3.1.44). Catalysed by enoyl-[acyl-carrier protein] reductase / trans-2-enoyl-CoA reductase (NAD+): BJD12_13205.
- Crotonoyl-CoA <=> (S)-3-Hydroxybutanoyl-CoA. (S)-3-Hydroxybutanoyl-CoA <=> Crotonoyl-CoA + H2O (R03026, EC 4.2.1.150, 4.2.1.17). Catalysed by short-chain-enoyl-CoA hydratase: BJD12_21265; 3-hydroxyacyl-CoA dehydrogenase / enoyl-CoA hydratase / 3-hydroxybutyryl-CoA epimerase: BJD12_19960.
- (S)-3-Hydroxybutanoyl-CoA <=> Acetoacetyl-CoA. (S)-3-Hydroxybutanoyl-CoA + NAD+ <=> Acetoacetyl-CoA + NADH + H+ (R01975, EC 1.1.1.35). Catalysed by 3-hydroxyacyl-CoA dehydrogenase / enoyl-CoA hydratase / 3-hydroxybutyryl-CoA epimerase: BJD12_19960; 3-hydroxyacyl-CoA dehydrogenase: BJD12_01495.
- (S)-3-Hydroxybutanoyl-CoA <=> (R)-3-Hydroxybutanoyl-CoA (R03276, EC 5.1.2.3). Catalysed by 3-hydroxyacyl-CoA dehydrogenase / enoyl-CoA hydratase / 3-hydroxybutyryl-CoA epimerase: BJD12_19960.
- (R)-3-Hydroxybutanoyl-CoA <=> Acetoacetyl-CoA. (R)-3-Hydroxybutanoyl-CoA + NADP+ <=> Acetoacetyl-CoA + NADPH + H+ (R01977, EC 1.1.1.36). Catalysed by acetoacetyl-CoA reductase: BJD12_03055, BJD12_08430.
- (R)-3-Hydroxybutanoyl-CoA <=> Poly-beta-hydroxybutyrate. n (R)-3-Hydroxybutanoyl-CoA <=> Poly-beta-hydroxybutyrate + n CoA (R04254, EC 2.3.1.304). Catalysed by poly[(R)-3-hydroxyalkanoate] polymerase subunit PhaC: BJD12_02345; poly[(R)-3-hydroxyalkanoate] polymerase subunit PhaE: BJD12_02350.
- Poly-beta-hydroxybutyrate <=> (R)-3-((R)-3-Hydroxybutanoyloxy)butanoate. Poly-beta-hydroxybutyrate + H2O <=> Poly[(R)-3-hydroxybutanoate]x + (R)-3-((R)-3-Hydroxybutanoyloxy)butanoate (R05118, EC 3.1.1.75). Catalysed by poly(3-hydroxybutyrate) depolymerase: BJD12_20420.
- 2-Hydroxyglutarate <=> 2-Hydroxyglutaryl-CoA. Acetyl-CoA + 2-Hydroxyglutarate <=> Acetate + 2-Hydroxyglutaryl-CoA (R04000, EC 2.8.3.12). Catalysed by glutaconate CoA-transferase, subunit A: BJD12_14555; glutaconate CoA-transferase, subunit B: BJD12_14560.
- Succinyl-CoA <=> Succinate. Succinyl-CoA + Acetate <=> Acetyl-CoA + Succinate (R10343, EC 2.8.3.18). Catalysed by succinyl-CoA:acetate CoA-transferase: BJD12_15350.

The pathway described above: Butanoate metabolism - Xanthomonas vesicatoria
KEGG pathway xve00650
Class: Metabolism > Carbohydrate metabolism
